Regulon: Eucgr.F01828 targets
Species: Eucalyptus grandis
Database: PlantRegMap
Method: promoter scan with the factor's binding motif, no further support

Genes with the motif in their promoter (186):
Eucgr.A00120, Eucgr.A00139, Eucgr.A00272, Eucgr.A00417, Eucgr.A00838, Eucgr.A00887, Eucgr.A01189, Eucgr.A01780, Eucgr.A01836, Eucgr.A02143, Eucgr.A02361, Eucgr.A02475, Eucgr.B00313, Eucgr.B00314, Eucgr.B00401, Eucgr.B00402, Eucgr.B01334, Eucgr.B01758, Eucgr.B01767, Eucgr.B02040, Eucgr.B02058, Eucgr.B02103, Eucgr.B02299, Eucgr.B02473, Eucgr.B02941,
Eucgr.B03453, Eucgr.B03538, Eucgr.C00482, Eucgr.C00714, Eucgr.C00770, Eucgr.C02351, Eucgr.C02875, Eucgr.C02897, Eucgr.C03604, Eucgr.C03726, Eucgr.C03762, Eucgr.C03814, Eucgr.C04320, Eucgr.D00532, Eucgr.D01084, Eucgr.D01141, Eucgr.D01201, Eucgr.D01243, Eucgr.D01412, Eucgr.D01829, Eucgr.D01937, Eucgr.D02157, Eucgr.D02400, Eucgr.D02503, Eucgr.E00019,
Eucgr.E00100, Eucgr.E00217, Eucgr.E00513, Eucgr.E00570, Eucgr.E00647, Eucgr.E01636, Eucgr.E01753, Eucgr.E02341, Eucgr.E03234, Eucgr.E03331, Eucgr.E03576, Eucgr.E03582, Eucgr.E03716, Eucgr.E04121, Eucgr.E04301, Eucgr.F00414, Eucgr.F00458, Eucgr.F00997, Eucgr.F01066, Eucgr.F01387, Eucgr.F01566, Eucgr.F01630, Eucgr.F01855, Eucgr.F02001, Eucgr.F02232,
Eucgr.F02241, Eucgr.F02538, Eucgr.F02654, Eucgr.F03089, Eucgr.F03344, Eucgr.F03415, Eucgr.F03506, Eucgr.F03755, Eucgr.F03868, Eucgr.F04073, Eucgr.F04081, Eucgr.F04257, Eucgr.F04276, Eucgr.G00059, Eucgr.G00732, Eucgr.G00809, Eucgr.G00863, Eucgr.G00872, Eucgr.G00939, Eucgr.G00960, Eucgr.G01009, Eucgr.G01590, Eucgr.G01994, Eucgr.G02018, Eucgr.G02572,
Eucgr.G02732, Eucgr.G02794, Eucgr.G03027, Eucgr.G03073, Eucgr.G03152, Eucgr.G03162, Eucgr.G03335, Eucgr.H00121, Eucgr.H00396, Eucgr.H00436, Eucgr.H00446, Eucgr.H00815, Eucgr.H00938, Eucgr.H01192, Eucgr.H01290, Eucgr.H01680, Eucgr.H01878, Eucgr.H01993, Eucgr.H02561, Eucgr.H02689, Eucgr.H02945, Eucgr.H02995, Eucgr.H03284, Eucgr.H03396, Eucgr.H03649,
Eucgr.H03891, Eucgr.H04131, Eucgr.H04414, Eucgr.H04502, Eucgr.I00094, Eucgr.I00333, Eucgr.I00334, Eucgr.I00609, Eucgr.I01064, Eucgr.I01229, Eucgr.I01412, Eucgr.I01413, Eucgr.I01416, Eucgr.I01426, Eucgr.I01460, Eucgr.I01514, Eucgr.I01636, Eucgr.I01652, Eucgr.I01776, Eucgr.I02306, Eucgr.I02684, Eucgr.J00409, Eucgr.J00463, Eucgr.J00686, Eucgr.J00783,
Eucgr.J01068, Eucgr.J01434, Eucgr.J01539, Eucgr.J01545, Eucgr.J02077, Eucgr.J02089, Eucgr.J02222, Eucgr.J02360, Eucgr.J02557, Eucgr.K00928, Eucgr.K01236, Eucgr.K01400, Eucgr.K01702, Eucgr.K01836, Eucgr.K02026, Eucgr.K02125, Eucgr.K02555, Eucgr.K02649, Eucgr.K03210, Eucgr.K03230, Eucgr.K03234, Eucgr.K03325, Eucgr.K03368, Eucgr.K03442, Eucgr.K03564,
Eucgr.L00271, Eucgr.L01216, Eucgr.L01269, Eucgr.L01679, Eucgr.L01785, Eucgr.L02031, Eucgr.L02349, Eucgr.L02381, Eucgr.L02534, Eucgr.L02714, Eucgr.L03598
